Pentose and glucuronate interconversion in Acidisarcina polymorpha

Class: Carbohydrate metabolism. Proteins placed by automatic annotation (unreviewed entries).

Member: glucuronate isomerase (EC 5.3.1.12). Genes: uxaC (ACPOL_5199, A0A2Z5G5E5)
  aldehydo-D-galacturonate = keto-D-tagaturonate [RHEA:27702]
  D-glucuronate = D-fructuronate [RHEA:13049]
